Carbon fixation pathways in prokaryotes - Pseudomonas silvicola
KEGG pathway psiv00720
Organism: Pseudomonas silvicola (Prokaryotes > Bacteria > other Gammaproteobacteria > Pseudomonas)
Genes are placed on KEGG's reference pathway by orthology. The organism may not use every step.
Only part of this genome's gene assignments is listed here.
Class: Metabolism > Energy metabolism

[Reactions]
* Acetyl-CoA => Malonyl-CoA. ATP + Acetyl-CoA + HCO3- <=> ADP + Orthophosphate + Malonyl-CoA (R00742, EC 6.4.1.2). Catalysed by acetyl-CoA carboxylase, biotin carboxylase subunit: accC (LZ023_01005), accC (LZ023_18470); acetyl-CoA carboxylase carboxyl transferase subunit beta: accD (LZ023_30675).
* Succinate <=> Fumarate. Quinone + Succinate <=> Hydroquinone + Fumarate (R02164, EC 1.3.5.1). Catalysed by succinate dehydrogenase flavoprotein subunit: sdhA (LZ023_29810); succinate dehydrogenase cytochrome b subunit: sdhC (LZ023_29820); succinate dehydrogenase membrane anchor subunit: sdhD (LZ023_29815).
* Fumarate <=> (S)-Malate. (S)-Malate <=> Fumarate + H2O (R01082, EC 4.2.1.2). Catalysed by fumarate hydratase, class I: LZ023_09980.
* Phosphoenolpyruvate => Oxaloacetate. Orthophosphate + Oxaloacetate <=> H2O + Phosphoenolpyruvate + CO2 (R00345, EC 4.1.1.31). Catalysed by phosphoenolpyruvate carboxylase: ppc (LZ023_32315).
* Pyruvate => Oxaloacetate. ATP + Pyruvate + HCO3- <=> ADP + Orthophosphate + Oxaloacetate (R00344, EC 6.4.1.1). Catalysed by pyruvate carboxylase subunit B: oadA (LZ023_04735).
* Succinate => Succinyl-CoA. ATP + Succinate + CoA <=> ADP + Orthophosphate + Succinyl-CoA (R00405, EC 6.2.1.5). Catalysed by succinyl-CoA synthetase alpha subunit: sucD (LZ023_29780); succinyl-CoA synthetase beta subunit: sucC (LZ023_29785).
* Isocitrate => cis-Aconitate. Isocitrate <=> cis-Aconitate + H2O (R01900, EC 4.2.1.3). Catalysed by aconitate hydratase 2 / 2-methylisocitrate dehydratase: acnB (LZ023_13685), acnB (LZ023_20490); aconitate hydratase A / 2-methylisocitrate dehydratase: acnA (LZ023_13635).
* cis-Aconitate => Citrate. Citrate <=> cis-Aconitate + H2O (R01325, EC 4.2.1.3). Catalysed by aconitate hydratase 2 / 2-methylisocitrate dehydratase: acnB; aconitate hydratase A / 2-methylisocitrate dehydratase: acnA.
* 10-Formyltetrahydrofolate => 5,10-Methenyltetrahydrofolate. 5,10-Methenyltetrahydrofolate + H2O <=> 10-Formyltetrahydrofolate + H+ (R01655, EC 3.5.4.9). Catalysed by methylenetetrahydrofolate dehydrogenase (NADP+) / methenyltetrahydrofolate cyclohydrolase: folD (LZ023_00005), folD (LZ023_13760), folD (LZ023_17250).
* 5,10-Methenyltetrahydrofolate => 5,10-Methylenetetrahydrofolate. 5,10-Methylenetetrahydrofolate + NADP+ <=> 5,10-Methenyltetrahydrofolate + NADPH (R01220, EC 1.5.1.5). Catalysed by methylenetetrahydrofolate dehydrogenase (NADP+) / methenyltetrahydrofolate cyclohydrolase: folD.
* 5,10-Methylenetetrahydrofolate => 5-Methyltetrahydrofolate. 5-Methyltetrahydrofolate + NAD+ <=> 5,10-Methylenetetrahydrofolate + NADH + H+ (R07168, EC 1.5.1.54). Catalysed by methylenetetrahydrofolate reductase (NADH): metF (LZ023_06460).
* Acetyl-CoA <=> Acetyl phosphate. Acetyl-CoA + Orthophosphate <=> CoA + Acetyl phosphate (R00230, EC 2.3.1.8). Catalysed by phosphate acetyltransferase: pta (LZ023_34075).
* Acetate => Acetyl-CoA. ATP + Acetate + CoA <=> AMP + Diphosphate + Acetyl-CoA (R00235, EC 6.2.1.1). Catalysed by acetyl-CoA synthetase: acs (LZ023_00305), acs (LZ023_31380).
